# Phytohormones > salicylic acid > conjugation and degradation > UDP-dependent glycosyl transferase

Organism: Arabidopsis thaliana
Source: MapMan bin assignment (Mercator4 X4, Ensembl Plants 39)

Genes assigned to this bin (2):
- UGT74F1 (UDP-glycosyltransferase 74 F1)
- UGT74F2 (UDP-glucosyltransferase 74F2)

Identifier: 11.8.3.3
Parent bin: Phytohormones > salicylic acid > conjugation and degradation
